Organism: Kineococcus xinjiangensis. Proteins placed by automatic annotation (unreviewed entries).

Member: 5-amino-6-(D-ribitylamino)uracil--L-tyrosine 4-hydroxyphenyl transferase (EC 2.5.1.147); 7,8-didemethyl-8-hydroxy-5-deazariboflavin synthase (EC 4.3.1.32). Genes: CLV92_105159 (A0A2S6IPC8)
  5-amino-6-(D-ribitylamino)uracil + L-tyrosine + S-adenosyl-L-methionine = 5-amino-5-(4-hydroxybenzyl)-6-(D-ribitylimino)-5,6-dihydrouracil + 2-iminoacetate + 5'-deoxyadenosine + L-methionine + H(+) [RHEA:55200]
  5-amino-5-(4-hydroxybenzyl)-6-(D-ribitylimino)-5,6-dihydrouracil + S-adenosyl-L-methionine = 7,8-didemethyl-8-hydroxy-5-deazariboflavin + 5'-deoxyadenosine + L-methionine + NH4(+) + H(+) [RHEA:55204]

Pathway: coenzyme F0 biosynthesis (cofactor biosynthesis) in Kineococcus xinjiangensis.
